L-histidine degradation into L-glutamate in Aquitalea magnusonii

Class: Amino-acid degradation. Proteins placed by automatic annotation (unreviewed entries).

Sub-pathway: N-formimidoyl-L-glutamate from L-histidine
Step 1 of 3: histidine ammonia-lyase (EC 4.3.1.3). Genes: hutH (DFR38_109115, A0A318JGN2), hutH (DLM_3926, A0A3G9GJ06)
  L-histidine = trans-urocanate + NH4(+) [RHEA:21232]
Step 2 of 3: urocanate hydratase (EC 4.2.1.49). Genes: hutU (DFR38_109114, A0A318JBV1), hutU (DLM_3927, A0A3G9GU62)
  4-imidazolone-5-propanoate = trans-urocanate + H2O [RHEA:13101]
Step 3 of 3: imidazolonepropionase (EC 3.5.2.7). Genes: hutI (DFR38_109112, A0A318JG11), hutI (DLM_3929, A0A3G9GI06)
  4-imidazolone-5-propanoate + H2O = N-formimidoyl-L-glutamate [RHEA:23660]

Sub-pathway: L-glutamate from N-formimidoyl-L-glutamate (hydrolase route)
Step 1 of 1: formimidoylglutamase (EC 3.5.3.8). Genes: hutG (DFR38_109113, A0A318JPX6), hutG (DLM_3928, A0A3G9GT05)
  N-formimidoyl-L-glutamate + H2O = formamide + L-glutamate [RHEA:22492]
